L-serine biosynthesis in Aquimonas voraii

Class: Amino-acid biosynthesis. Proteins placed by automatic annotation (unreviewed entries).

Sub-pathway: L-serine from 3-phospho-D-glycerate
Step 1 of 3: phosphoglycerate dehydrogenase (EC 1.1.1.95); 2-oxoglutarate reductase (EC 1.1.1.399). Genes: SAMN04488509_102511 (A0A1G6UVB5)
  (2R)-3-phosphoglycerate + NAD(+) = 3-phosphooxypyruvate + NADH + H(+) [RHEA:12641]
  (R)-2-hydroxyglutarate + NAD(+) = 2-oxoglutarate + NADH + H(+) [RHEA:49612]
Step 2 of 3: phosphoserine transaminase (EC 2.6.1.52). Genes: serC (SAMN04488509_102510, A0A1G6UV82)
  O-phospho-L-serine + 2-oxoglutarate = 3-phosphooxypyruvate + L-glutamate [RHEA:14329]
  4-(phosphooxy)-L-threonine + 2-oxoglutarate = (R)-3-hydroxy-2-oxo-4-phosphooxybutanoate + L-glutamate [RHEA:16573]
